1,6-anhydro-N-acetylmuramate degradation in Streptomyces alboniger

Class: Amino-sugar metabolism. Proteins placed by automatic annotation (unreviewed entries).

Member: anhydro-N-acetylmuramic acid kinase (EC 2.7.1.170). Genes: anmK (CP975_30835, A0A5J6HSF0)
  1,6-anhydro-N-acetyl-beta-muramate + ATP + H2O = N-acetyl-D-muramate 6-phosphate + ADP + H(+) [RHEA:24952]
